# Cell division > asymmetric cell division > plasma membrane-to-nucleus signalling factor (BRX)

Organism: Spirodela polyrhiza
Source: MapMan bin assignment (MapMan store resource 545)

Genes assigned to this bin (4):
spipo0g0014900 spipo20g0011800 spipo4g0001800 spipo5g0075200

Identifier: 13.8.3
Parent bin: Cell division > asymmetric cell division
